A KEGG organism pathway
Organism: Citrobacter youngae (Prokaryotes > Bacteria > Enterobacteria > Citrobacter)
Derived from the reference map by orthology, which does not show that the pathway is active here.

Reaction sequence 1
1) L-Aspartate => Iminoaspartate. L-Aspartate + Oxygen <=> Iminoaspartate + Hydrogen peroxide (R00481, EC 1.4.3.16). Catalysed by L-aspartate oxidase: CD187_06440.
2) Iminoaspartate => Quinolinate. Quinolinate + 2 H2O + Orthophosphate <=> Iminoaspartate + Glycerone phosphate (R04292, EC 2.5.1.72). Catalysed by quinolinate synthase: CD187_16460.
3) Quinolinate => Nicotinate D-ribonucleotide. Nicotinate D-ribonucleotide + Diphosphate + CO2 <=> Quinolinate + 5-Phospho-alpha-D-ribose 1-diphosphate (R03348, EC 2.4.2.19). Catalysed by nicotinate-nucleotide pyrophosphorylase (carboxylating): CD187_19985.
4) Nicotinate D-ribonucleotide <=> Deamino-NAD+. ATP + Nicotinate D-ribonucleotide <=> Diphosphate + Deamino-NAD+ (R03005, EC 2.7.7.1, 2.7.7.18). Catalysed by nicotinate-nucleotide adenylyltransferase: CD187_17030; HTH-type transcriptional regulator, transcriptional repressor of NAD biosynthesis genes: CD187_20600.
5) Deamino-NAD+ => NAD+. ATP + Deamino-NAD+ + Ammonia <=> AMP + Diphosphate + NAD+ (R00189, EC 6.3.1.5). Catalysed by NAD+ synthase: CD187_13590.

Further reactions
  Succinate semialdehyde => Succinate. Succinate semialdehyde + NAD+ + H2O <=> Succinate + NADH + H+ (R00713, EC 1.2.1.16, 1.2.1.24). Catalysed by succinate-semialdehyde dehydrogenase / glutarate-semialdehyde dehydrogenase: CD187_05675; succinate-semialdehyde dehydrogenase: CD187_12245.
  Succinate semialdehyde => Succinate. Succinate semialdehyde + NADP+ + H2O <=> Succinate + NADPH + H+ (R00714, EC 1.2.1.16, 1.2.1.79). Catalysed by succinate-semialdehyde dehydrogenase / glutarate-semialdehyde dehydrogenase: CD187_05675; succinate-semialdehyde dehydrogenase: CD187_12245.
  Nicotinate D-ribonucleotide <=> Nicotinate. Nicotinate D-ribonucleotide + Diphosphate + ADP + Orthophosphate <=> Nicotinate + 5-Phospho-alpha-D-ribose 1-diphosphate + ATP + H2O + H+ (R01724, EC 6.3.4.21). Catalysed by nicotinate phosphoribosyltransferase: pncB (CD187_15155).
  Nicotinate D-ribonucleotide => Nicotinate D-ribonucleoside. Nicotinate D-ribonucleotide + H2O <=> Nicotinate D-ribonucleoside + Orthophosphate (R03346, EC 3.1.3.5). Catalysed by 5'-nucleotidase: CD187_16900; 5'/3'-nucleotidase: CD187_05105; 5'-nucleotidase / UDP-sugar diphosphatase: ushA (CD187_17845).
  Nicotinate D-ribonucleoside <=> Nicotinate. Nicotinate D-ribonucleoside + Orthophosphate <=> Nicotinate + alpha-D-Ribose 1-phosphate + H+ (R02295, EC 2.4.2.1). Catalysed by purine-nucleoside phosphorylase: CD187_07245; purine-nucleoside phosphorylase: deoD (CD187_14930), deoD (CD187_20630).
  Deamino-NAD+ => Nicotinate D-ribonucleotide. Deamino-NAD+ + H2O <=> AMP + Nicotinate D-ribonucleotide (R03004, EC 3.6.1.22, 3.6.1.9). Catalysed by NAD+ diphosphatase: nudC (CD187_22675); nucleoside triphosphate diphosphatase: CD187_04960.
  Nicotinamide => Nicotinate. Nicotinamide + H2O <=> Nicotinate + Ammonia (R01268, EC 3.5.1.19). Catalysed by nicotinamidase/pyrazinamidase: CD187_13750.
  NAD+ => Nicotinamide D-ribonucleotide. NAD+ + H2O <=> AMP + Nicotinamide D-ribonucleotide (R00103, EC 3.6.1.22, 3.6.1.9). Catalysed by NAD+ diphosphatase: nudC; nucleoside triphosphate diphosphatase: CD187_04960.
  Nicotinamide D-ribonucleotide <=> NAD+. ATP + Nicotinamide D-ribonucleotide <=> Diphosphate + NAD+ (R00137, EC 2.7.7.1, 2.7.7.18). Catalysed by nicotinate-nucleotide adenylyltransferase: CD187_17030; HTH-type transcriptional regulator, transcriptional repressor of NAD biosynthesis genes: CD187_20600.
  NAD+ => NADP+. ATP + NAD+ <=> ADP + NADP+ (R00104, EC 2.7.1.23). Catalysed by NAD+ kinase: ppnK (CD187_06225).
  NAD+ <=> NADP+. NADPH + NAD+ <=> NADP+ + NADH (R00112, EC 1.6.1.1). Catalysed by NAD(P) transhydrogenase: CD187_22870.
  NAD+ => Nicotinamide. NAD+ + Histone N6-acetyl-L-lysine + H2O <=> Nicotinamide + Histone-L-lysine + O-Acetyl-ADP-ribose + H+ (R10633, EC 2.3.1.286). Catalysed by NAD-dependent protein deacetylase/lipoamidase: CD187_14105.
  NAD+ => Nicotinamide. NAD+ + Protein N6-acetyl-L-lysine + H2O <=> Nicotinamide + Protein lysine + O-Acetyl-ADP-ribose + H+ (R10634, EC 2.3.1.286). Catalysed by NAD-dependent protein deacetylase/lipoamidase: CD187_14105.
  NAD+ <=> NADP+. NADPH + NAD+ + H+ <=> NADP+ + NADH + H+ (R13176, EC 7.1.1.1). Catalysed by proton-translocating NAD(P)+ transhydrogenase subunit alpha: pntA (CD187_12525); proton-translocating NAD(P)+ transhydrogenase subunit beta: CD187_12520.
  Nicotinamide D-ribonucleotide <=> Nicotinamide. Nicotinamide D-ribonucleotide + Diphosphate <=> Nicotinamide + 5-Phospho-alpha-D-ribose 1-diphosphate (R01271, EC 2.4.2.12). Catalysed by nicotinamide phosphoribosyltransferase: CD187_01830.
  Nicotinamide D-ribonucleotide => Nicotinate D-ribonucleotide. Nicotinamide D-ribonucleotide + H2O <=> Nicotinate D-ribonucleotide + Ammonia (R02322, EC 3.5.1.42). Catalysed by nicotinamide-nucleotide amidase: CD187_05465.
  Nicotinamide D-ribonucleotide => Nicotinamide-beta-riboside. Nicotinamide D-ribonucleotide + H2O <=> Nicotinamide-beta-riboside + Orthophosphate (R02323, EC 3.1.3.5). Catalysed by 5'-nucleotidase: CD187_16900; 5'/3'-nucleotidase: CD187_05105; 5'-nucleotidase / UDP-sugar diphosphatase: ushA.
  Nicotinamide-beta-riboside <=> Nicotinamide. Nicotinamide-beta-riboside + Orthophosphate <=> Nicotinamide + alpha-D-Ribose 1-phosphate (R02294, EC 2.4.2.1). Catalysed by purine-nucleoside phosphorylase: CD187_07245; purine-nucleoside phosphorylase: deoD.
  Nicotinamide-beta-riboside => Nicotinamide D-ribonucleotide. ATP + Nicotinamide-beta-riboside <=> ADP + Nicotinamide D-ribonucleotide (R02324, EC 2.7.1.22). Catalysed by HTH-type transcriptional regulator, transcriptional repressor of NAD biosynthesis genes: CD187_20600.

This pathway is Nicotinate and nicotinamide metabolism - Citrobacter youngae.
KEGG pathway cyo00760
Class: Metabolism > Metabolism of cofactors and vitamins

Modules complete in this genome
  NAD biosynthesis, aspartate => quinolinate => NAD (M00115)
